Organism: Deinococcus phoenicis. Proteins placed by automatic annotation (unreviewed entries).

Sub-pathway: D-glyceraldehyde 3-phosphate and glycerone phosphate from D-glucose
Step 2 of 4: glucose-6-phosphate isomerase (EC 5.3.1.9). Genes: pgi (DEIPH_ctg025orf0037, A0A016QQD8)
  alpha-D-glucose 6-phosphate = beta-D-fructose 6-phosphate [RHEA:11816]
Step 3 of 4: 6-phosphofructokinase (EC 2.7.1.11). Genes: pfkA (DEIPH_ctg002orf0009, A0A016QU99)
  beta-D-fructose 6-phosphate + ATP = beta-D-fructose 1,6-bisphosphate + ADP + H(+) [RHEA:16109]

Sub-pathway: D-glyceraldehyde 3-phosphate from glycerone phosphate
Step 1 of 1: triose-phosphate isomerase (EC 5.3.1.1). Genes: tpiA (DEIPH_ctg033orf0087, A0A016QP65)
  D-glyceraldehyde 3-phosphate = dihydroxyacetone phosphate [RHEA:18585]

Sub-pathway: pyruvate from D-glyceraldehyde 3-phosphate
Step 2 of 5: phosphoglycerate kinase (EC 2.7.2.3). Genes: pgk (DEIPH_ctg033orf0088, A0A016QNL9)
  (2R)-3-phosphoglycerate + ATP = (2R)-3-phospho-glyceroyl phosphate + ADP [RHEA:14801]
Step 3 of 5: phosphoglycerate mutase (2,3-diphosphoglycerate-dependent) (EC 5.4.2.11); phosphoglycerate mutase (2,3-diphosphoglycerate-independent) (EC 5.4.2.12). Genes: apgM (DEIPH_ctg027orf0044, A0A016QQH3)
  (2R)-2-phosphoglycerate = (2R)-3-phosphoglycerate [RHEA:15901]
Step 4 of 5: phosphopyruvate hydratase (EC 4.2.1.11). Genes: eno (DEIPH_ctg012orf0009, A0A016QSR7)
  (2R)-2-phosphoglycerate = phosphoenolpyruvate + H2O [RHEA:10164]
Step 5 of 5: pyruvate kinase (EC 2.7.1.40). Genes: pykF (DEIPH_ctg012orf0010, A0A016QSB9)
  pyruvate + ATP = phosphoenolpyruvate + ADP + H(+) [RHEA:18157]

Pathway: glycolysis (carbohydrate degradation) in Deinococcus phoenicis.
